Organism: Desulfolithobacter dissulfuricans GF1, genome GCF_025998535.1 (Thermodesulfobacteriota); 1 of 2 orthologous groups of one pathway present.

- AsnB, Asparagine synthetase B (glutamine-hydrolyzing) (COG0367; EC 6.3.5.4): GF1_RS00170 (WP_267927609.1, 664 aa), GF1_RS00235 (WP_267927621.1, 633 aa), GF1_RS10550 (WP_267926516.1, 649 aa)
  L-aspartate + L-glutamine + ATP + H2O = L-asparagine + L-glutamate + AMP + diphosphate + H(+)
Not found in this genome: AsnA (COG2502)

Pathway or system: Asparagine biosynthesis.
